# Arhgap8
Organism: Rattus norvegicus (translated from human by orthology)
Identifier: Q6AYD8

Regulation collected from pathway and interaction resources:
Mapk8 activates Arhgap8 [PhosphoSite, SIGNOR; PMID 28092672]
A0A0G2JSI8 regulates transcription of Arhgap8 [HTRIdb; PMID 20610535]
A6JLE7 represses transcription of Arhgap8 [Pavlidis2021; PMID 17951409]
Binding partners, no direction known: Sh3gl1 [HPRD, HuRI, SPIKE; PMID 15944398]